Histidine metabolism - Daphnia pulex (common water flea)
KEGG pathway dpx00340
Organism: Daphnia pulex (common water flea) (Eukaryotes > Animals > other Arthropods > Crustaceans)
Genes are placed on KEGG's reference pathway by orthology. The organism may not use every step.
Class: Metabolism > Amino acid metabolism

Histidine degradation, histidine => N-formiminoglutamate => glutamate (module M00045, complete in this genome):
1) L-Histidine => Urocanate. L-Histidine <=> Urocanate + Ammonia (R01168, EC 4.3.1.3). Catalysed by histidine ammonia-lyase: DAPPUDRAFT_42116.
2) Urocanate => 4-Imidazolone-5-propanoate. 4-Imidazolone-5-propanoate <=> Urocanate + H2O (R02914, EC 4.2.1.49). Catalysed by urocanate hydratase: DAPPUDRAFT_254748.
3) 4-Imidazolone-5-propanoate => N-Formimino-L-glutamate. 4-Imidazolone-5-propanoate + H2O <=> N-Formimino-L-glutamate (R02288, EC 3.5.2.7). Catalysed by imidazolonepropionase: DAPPUDRAFT_188858.
4) N-Formimino-L-glutamate => N-Formyl-L-glutamate. Reaction R02286. No gene is listed for this step.
5) N-Formyl-L-glutamate => L-Glutamate. Reaction R00525. No gene is listed for this step.
* Alternative to steps 4-5: N-Formimino-L-glutamate <=> L-Glutamate. 5-Formiminotetrahydrofolate + L-Glutamate <=> Tetrahydrofolate + N-Formimino-L-glutamate (R02287, EC 2.1.2.5). Catalysed by glutamate formiminotransferase / formiminotetrahydrofolate cyclodeaminase: DAPPUDRAFT_300129.

Further reactions:
* Imidazole-4-acetaldehyde => Imidazole-4-acetate. Imidazole-4-acetaldehyde + NAD+ + H2O <=> Imidazole-4-acetate + NADH + H+ (R04065, EC 1.2.1.3). Catalysed by aldehyde dehydrogenase (NAD+): DAPPUDRAFT_215225, DAPPUDRAFT_305826, DAPPUDRAFT_51170, DAPPUDRAFT_60686; aldehyde dehydrogenase family 9 member A1: DAPPUDRAFT_302871; aldehyde dehydrogenase family 7 member A1: DAPPUDRAFT_242599, DAPPUDRAFT_302712.
* Carnosine => L-Histidine. Carnosine + H2O <=> beta-Alanine + L-Histidine (R01166, EC 3.4.13.18). Catalysed by cytosolic nonspecific dipeptidase: DAPPUDRAFT_303911.
* L-Histidine => Histamine. L-Histidine <=> Histamine + CO2 (R01167, EC 4.1.1.22). Catalysed by histidine decarboxylase: DAPPUDRAFT_304481.
* N-Methylhistamine => Methylimidazole acetaldehyde. N-Methylhistamine + H2O + Oxygen <=> Methylimidazole acetaldehyde + Ammonia + Hydrogen peroxide (R04674, EC 1.4.3.4). Catalysed by monoamine oxidase: DAPPUDRAFT_300978.
* Carnosine => beta-Alanyl-N(pi)-methyl-L-histidine. S-Adenosyl-L-methionine + Carnosine <=> S-Adenosyl-L-homocysteine + beta-Alanyl-N(pi)-methyl-L-histidine (R02144, EC 2.1.1.22). Catalysed by carnosine N-methyltransferase: DAPPUDRAFT_43139.

Modules complete in this genome:
* Histidine degradation, histidine => N-formiminoglutamate => glutamate (M00045)
